Organism: Rattus norvegicus (translated from human by orthology)

Regulation collected from pathway and interaction resources:
Signalling regulators without a cited paper, each activates [this gene product]: Fos, Fosl1, Jun [Wang]
Binding partners, no direction known: Atf7ip [HPRD, SPIKE; PMID 15231748]

Target: Dmtf1
Identifier: Q66HG1
Protein name: Cyclin-D-binding Myb-like transcription factor 1